Pathway: N-Glycan biosynthesis - Arachis duranensis
KEGG pathway adu00510
Organism: Arachis duranensis (Eukaryotes > Plants > Eudicots > Pea family)
Genes are placed on KEGG's reference pathway by orthology. The organism may not use every step.
Only part of this genome's gene assignments is listed here.
Class: Metabolism > Glycan biosynthesis and metabolism

[N-glycan precursor biosynthesis (module M00055, complete in this genome)]
1. Dolichyl phosphate => N-Acetyl-D-glucosaminyldiphosphodolichol. UDP-N-acetyl-alpha-D-glucosamine + Dolichyl phosphate <=> UMP + N-Acetyl-D-glucosaminyldiphosphodolichol (R05969, EC 2.7.8.15). Catalysed by UDP-N-acetylglucosamine--dolichyl-phosphate N-acetylglucosaminephosphotransferase: 107474577.
2. N-Acetyl-D-glucosaminyldiphosphodolichol => N,N'-Chitobiosyldiphosphodolichol. UDP-N-acetyl-D-glucosamine + N-Acetyl-D-glucosaminyldiphosphodolichol <=> UDP + N,N'-Chitobiosyldiphosphodolichol (R05970, EC 2.4.1.141). Catalysed by beta-1,4-N-acetylglucosaminyltransferase: 107483239; beta-1,4-N-acetylglucosaminyltransferase: 107471625.
3. N,N'-Chitobiosyldiphosphodolichol => (GlcNAc)2 (Man)1 (PP-Dol)1. GDP-D-mannose + N,N'-Chitobiosyldiphosphodolichol <=> GDP + G00003 (R05972, EC 2.4.1.142). Catalysed by beta-1,4-mannosyltransferase: 107477916.
4. (GlcNAc)2 (Man)1 (PP-Dol)1 => (GlcNAc)2 (Man)2 (PP-Dol)1. GDP-D-mannose + G00003 <=> GDP + G00004 (R05973, EC 2.4.1.132). Catalysed by alpha-1,3/alpha-1,6-mannosyltransferase: 107458069, 107459779.
5. (GlcNAc)2 (Man)2 (PP-Dol)1 => (GlcNAc)2 (Man)3 (PP-Dol)1. GDP-D-mannose + G00004 <=> GDP + G00005 (R06238, EC 2.4.1.257). Catalysed by alpha-1,3/alpha-1,6-mannosyltransferase: 107458069, 107459779.
6. (GlcNAc)2 (Man)3 (PP-Dol)1 => (GlcNAc)2 (Man)4 (PP-Dol)1. G00005 + GDP-D-mannose <=> G10526 + GDP (R06127, EC 2.4.1.131). Catalysed by alpha-1,2-mannosyltransferase: 107465055, 107472014.
7. (GlcNAc)2 (Man)4 (PP-Dol)1 => (GlcNAc)2 (Man)5 (PP-Dol)1. G10526 + GDP-D-mannose <=> G00006 + GDP (R06128, EC 2.4.1.131). Catalysed by alpha-1,2-mannosyltransferase: 107465055, 107472014.
8. (GlcNAc)2 (Man)5 (PP-Dol)1 => (GlcNAc)2 (Man)6 (PP-Dol)1. Dolichyl phosphate D-mannose + G00006 <=> Dolichyl phosphate + G10595 (R06258, EC 2.4.1.258). Catalysed by alpha-1,3-mannosyltransferase: 107492492.
9. (GlcNAc)2 (Man)6 (PP-Dol)1 => (GlcNAc)2 (Man)7 (PP-Dol)1. Dolichyl phosphate D-mannose + G10595 <=> Dolichyl phosphate + G10596 (R06259, EC 2.4.1.259). Catalysed by alpha-1,2-mannosyltransferase: 107478412.
10. (GlcNAc)2 (Man)7 (PP-Dol)1 => (GlcNAc)2 (Man)8 (PP-Dol)1. Dolichyl phosphate D-mannose + G10596 <=> Dolichyl phosphate + G10597 (R06260, EC 2.4.1.260). Catalysed by alpha-1,6-mannosyltransferase: 107464448.
11. (GlcNAc)2 (Man)8 (PP-Dol)1 => (GlcNAc)2 (Man)9 (PP-Dol)1. Dolichyl phosphate D-mannose + G10597 <=> Dolichyl phosphate + G00007 (R06261, EC 2.4.1.261). Catalysed by alpha-1,2-mannosyltransferase: 107478412.
12. From the substrate of step 1: Dolichyl phosphate => Dolichyl beta-D-glucosyl phosphate. UDP-glucose + Dolichyl phosphate <=> UDP + Dolichyl beta-D-glucosyl phosphate (R01005, EC 2.4.1.117). Catalysed by dolichyl-phosphate beta-glucosyltransferase: 107486935.
13. Dolichyl beta-D-glucosyl phosphate + (GlcNAc)2 (Man)9 (PP-Dol)1 => (Glc)1 (GlcNAc)2 (Man)9 (PP-Dol)1. Dolichyl D-glucosyl phosphate + G00007 <=> Dolichyl phosphate + G10598 (R06262, EC 2.4.1.267). Catalysed by alpha-1,3-glucosyltransferase: 107496977.
14. (Glc)1 (GlcNAc)2 (Man)9 (PP-Dol)1 => (Glc)2 (GlcNAc)2 (Man)9 (PP-Dol)1. Dolichyl D-glucosyl phosphate + G10598 <=> Dolichyl phosphate + G10599 (R06263, EC 2.4.1.265). Catalysed by alpha-1,3-glucosyltransferase: 107482396.
15. (Glc)2 (GlcNAc)2 (Man)9 (PP-Dol)1 => (Glc)3 (GlcNAc)2 (Man)9 (PP-Dol)1. Dolichyl D-glucosyl phosphate + G10599 <=> Dolichyl phosphate + G00008 (R06264, EC 2.4.1.256). Catalysed by alpha-1,2-glucosyltransferase: 107474865.

[N-glycan precursor trimming (module M00073, complete in this genome)]
1. (Glc)3 (GlcNAc)2 (Man)9 (Asn)1 => (Glc)2 (GlcNAc)2 (Man)9 (Asn)1. H2O + G00009 <=> beta-D-Glucose + G00171 (R05979, EC 3.2.1.106). Catalysed by mannosyl-oligosaccharide glucosidase: 107482112.
2. (Glc)2 (GlcNAc)2 (Man)9 (Asn)1 => (Glc)1 (GlcNAc)2 (Man)9 (Asn)1. H2O + G00171 <=> D-Glucose + G00010 (R05980, EC 3.2.1.207). Catalysed by mannosyl-oligosaccharide alpha-1,3-glucosidase: 107463200.
3. (Glc)1 (GlcNAc)2 (Man)9 (Asn)1 => (GlcNAc)2 (Man)9 (Asn)1. H2O + G00010 <=> D-Glucose + G00011 (R05981, EC 3.2.1.207). Catalysed by mannosyl-oligosaccharide alpha-1,3-glucosidase: 107463200.
4. (GlcNAc)2 (Man)9 (Asn)1 => (GlcNAc)2 (Man)8 (Asn)1. H2O + G00011 <=> D-Mannose + G10694 (R06722, EC 3.2.1.209). Catalysed by endoplasmic reticulum Man9GlcNAc2 1,2-alpha-mannosidase: 107468140.
5. (GlcNAc)2 (Man)8 (Asn)1 => (GlcNAc)2 (Man)5 (Asn)1. G10694 + 3 H2O <=> G00012 + 3 D-Mannose (R12479, EC 3.2.1.113). Catalysed by mannosyl-oligosaccharide alpha-1,2-mannosidase: 107463696, 107496367.

[Further reactions]
(GlcNAc)3 (Man)5 (Asn)1 => (GlcNAc)3 (Man)3 (Asn)1. G00013 + 2 H2O <=> G00014 + 2 alpha-D-Mannose (R05984, EC 3.2.1.114). Catalysed by alpha-mannosidase II: 107471073.
(GlcNAc)3 (Man)3 (Asn)1 => (GlcNAc)4 (Man)3 (Asn)1. UDP-N-acetyl-D-glucosamine + G00014 <=> UDP + G00015 (R05985, EC 2.4.1.143). Catalysed by alpha-1,6-mannosyl-glycoprotein beta-1,2-N-acetylglucosaminyltransferase: 107477874.
(GlcNAc)4 (Man)3 (Asn)1 => (GlcNAc)5 (Man)3 (Asn)1. UDP-N-acetyl-D-glucosamine + G00015 <=> UDP + G00019 (R05986, EC 2.4.1.144). Catalysed by beta-1,4-mannosyl-glycoprotein beta-1,4-N-acetylglucosaminyltransferase: 107461722, 107481825, 107489999, 107494908.
(Glc)3 (GlcNAc)2 (Man)9 (PP-Dol)1 + Protein asparagine => Dolichyl diphosphate + (Glc)3 (GlcNAc)2 (Man)9 (Asn)1. Protein asparagine + G00008 <=> Dolichyl diphosphate + G00009 (R05976, EC 2.4.99.18). Catalysed by dolichyl-diphosphooligosaccharide---protein glycosyltransferase: 107482425, 107489957; dolichyl-diphosphooligosaccharide---protein glycosyltransferase subunit DAD1/OST2: 107457621; dolichyl-diphosphooligosaccharide---protein glycosyltransferase subunit DDOST/WBP1: 107476701; dolichyl-diphosphooligosaccharide---protein glycosyltransferase subunit MAGT1/TUSC3: 107466846; oligosaccharyltransferase complex subunit OSTC: 107478798; transmembrane protein 258: 107496649; dolichyl-diphosphooligosaccharide--protein glycosyltransferase subunit KCP2: 107460688.
Dolichol => Dolichyl phosphate. CTP + Dolichol <=> CDP + Dolichyl phosphate (R01018, EC 2.7.1.108). Catalysed by dolichol kinase: 107476504.
GDP-mannose + Dolichyl phosphate => Dolichyl phosphate D-mannose. GDP-mannose + Dolichyl phosphate <=> GDP + Dolichyl phosphate D-mannose (R01009, EC 2.4.1.83). Catalysed by dolichol-phosphate mannosyltransferase: 107465216, 107480740; dolichol phosphate-mannose biosynthesis regulatory protein: 107486362.
(GlcNAc)2 (Man)5 (Asn)1 => (GlcNAc)3 (Man)5 (Asn)1. UDP-N-acetyl-D-glucosamine + G00012 <=> UDP + G00013 (R05983, EC 2.4.1.101). Catalysed by alpha-1,3-mannosyl-glycoprotein beta-1,2-N-acetylglucosaminyltransferase: 107483412.
Dolichyl diphosphate => Dolichyl phosphate. Dolichyl diphosphate + H2O <=> Dolichyl phosphate + Orthophosphate (R01004, EC 3.6.1.43). Catalysed by dolichyldiphosphatase: 107463657.
Polyprenol => Dolichol. Dolichol + NADP+ <=> Polyprenol + NADPH + H+ (R12299, EC 1.3.1.94). Catalysed by 3-oxo-5-alpha-steroid 4-dehydrogenase 3 / polyprenol reductase: 107463066, 107477024.
Polyprenol => ditrans,polycis-Polyprenal. Polyprenol + NAD+ <=> ditrans,polycis-Polyprenal + NADH + H+ (R13402, EC 1.1.1.441). Catalysed by polyprenol dehydrogenase [NAD(P)H]: 107475995.
ditrans,polycis-Polyprenal => Dolichal. Dolichal + NADP+ <=> ditrans,polycis-Polyprenal + NADPH + H+ (R13444, EC 1.3.1.94). Catalysed by 3-oxo-5-alpha-steroid 4-dehydrogenase 3 / polyprenol reductase: 107463066, 107477024.
Dolichal => Dolichol. Dolichol + NADP+ <=> Dolichal + NADPH + H+ (R13403, EC 1.1.1.441). Catalysed by polyprenol dehydrogenase [NAD(P)H]: 107475995.

[Interactions and regulation (reference wiring, genes placed by orthology)]
107468140 [MAN1B] is linked to 107463696 [MAN1A_C]/107496367 [MAN1A_C] (relation type not given).
107463696 [MAN1A_C]/107496367 [MAN1A_C] is linked to 107483412 [MGAT1] (relation type not given).

[Modules complete in this genome]
N-glycan precursor biosynthesis (M00055)
N-glycosylation by oligosaccharyltransferase (M00072)
N-glycan precursor trimming (M00073)
